L-alanine degradation via transaminase pathway in Morus notabilis

Class: Amino-acid degradation. Proteins placed by automatic annotation (unreviewed entries).

Sub-pathway: pyruvate from L-alanine
Step 1 of 1: alanine--glyoxylate transaminase (EC 2.6.1.44); glycine transaminase (EC 2.6.1.4). Genes: L484_027698 (W9RCI8)
  glyoxylate + L-alanine = glycine + pyruvate [RHEA:24248]
  glycine + 2-oxoglutarate = glyoxylate + L-glutamate [RHEA:14089]

Not placed at a step:
Other members. Genes: L484_017993 (W9RA79)
